One subsystem of Aliivibrio_sp__A11_bc57__testmultiplegenomes_RAST_fbamodel_SEED_model (TheMEMOLab/SalmonMicrobialGenomeAtlas_SMGA), a genome-scale metabolic model of Aliivibrio sp.: 28 reactions and 36 genes.
The model file names no subsystems; reactions are grouped by the subsystem or pathway that their identifiers have in BiGG, VMH, KEGG or MetaCyc, so a group may be only a fragment of its pathway.

- H2O + H+ + Creatinine ⇌ NH3 + N-Methylhydantoin in the cytosol_0. Creatinine iminohydrolase (EC 3.5.4.1, 3.5.4.21), encoded by Aliivibrio_sp._A11_bc57__testmultiplegenomes.RAST.CDS.1720.
- H2O + L-Arginine → NH3 + Citrulline in the cytosol_0. L-Arginine iminohydrolase (EC 3.5.3.6), encoded by Aliivibrio_sp._A11_bc57__testmultiplegenomes.RAST.CDS.1859.
- H2O + N-Acetyl-L-citrulline ⇌ Acetate + Citrulline in the cytosol_0. N-acetyl-L-citrulline amidohydrolase (EC 3.5.1.16), encoded by Aliivibrio_sp._A11_bc57__testmultiplegenomes.RAST.CDS.2510.
- H2O + N-Acetylornithine ⇌ Acetate + Ornithine in the cytosol_0. N2-Acetyl-L-ornithine amidohydrolase (EC 3.5.1.14, 3.5.1.16), encoded by Aliivibrio_sp._A11_bc57__testmultiplegenomes.RAST.CDS.2510.
- Ornithine + H+ → CO2 + Putrescine in the cytosol_0. L ornithine carboxy lyase putrescine forming (EC 4.1.1.17), encoded by Aliivibrio_sp._A11_bc57__testmultiplegenomes.RAST.CDS.3193.
- NADPH + H+ + Putrescine + L-Aspartate4-semialdehyde ⇌ H2O + NADP + (2S)-2-amino-5-[(3-aminopropyl)amino]pentanoate in the cytosol_0. carboxyspermidine NADP plus oxidoreductase (EC 1.5.1.-, 1.5.1.43), encoded by Aliivibrio_sp._A11_bc57__testmultiplegenomes.RAST.CDS.394.
- H+ + (2S)-2-amino-5-[(3-aminopropyl)amino]pentanoate → CO2 + Spermidine in the cytosol_0. carboxyspermidine carboxy-lyase (spermidine-forming) (EC 4.1.1.-, 4.1.1.96), encoded by Aliivibrio_sp._A11_bc57__testmultiplegenomes.RAST.CDS.395.
- Ornithine + Carbamoylphosphate → Phosphate + H+ + Citrulline in the cytosol_0. Carbamoyl-phosphate:L-ornithine carbamoyltransferase (EC 2.1.3.3), encoded by Aliivibrio_sp._A11_bc57__testmultiplegenomes.RAST.CDS.1860.
- FAD + L-Proline ⇌ FADH2 + 1-Pyrroline-5-carboxylate in the cytosol_0. Proline dehydrogenase (EC 1.5.99.8), encoded by Aliivibrio_sp._A11_bc57__testmultiplegenomes.RAST.CDS.3996.
- NADP + L-Proline ⇌ NADPH + 2 H+ + 1-Pyrroline-5-carboxylate in the cytosol_0. L-Proline:NADP+ 5-oxidoreductase (EC 1.5.1.2), encoded by Aliivibrio_sp._A11_bc57__testmultiplegenomes.RAST.CDS.1838.
- NAD + L-Proline ⇌ NADH + 2 H+ + 1-Pyrroline-5-carboxylate in the cytosol_0. L-Proline:NAD+ 5-oxidoreductase (EC 1.5.1.2), encoded by Aliivibrio_sp._A11_bc57__testmultiplegenomes.RAST.CDS.1838.
- H2O + 4-Guanidinobutanamide → NH3 + 4-Guanidinobutanoate in the cytosol_0. 4-Guanidinobutanamide amidohydrolase (EC 3.5.1.4), encoded by Aliivibrio_sp._A11_bc57__testmultiplegenomes.RAST.CDS.1889.
- L-Arginine + H+ → CO2 + Agmatine in the cytosol_0. L arginine carboxy lyase agmatine forming (EC 4.1.1.19), encoded by Aliivibrio_sp._A11_bc57__testmultiplegenomes.RAST.CDS.4008.
- H2O + Agmatine → Urea + Putrescine in the cytosol_0. Agmatine amidinohydrolase (EC 3.5.3.11), encoded by Aliivibrio_sp._A11_bc57__testmultiplegenomes.RAST.CDS.4007.
- L-Arginine + Succinyl-CoA → CoA + H+ + N2-Succinyl-L-arginine in the cytosol_0. succinyl-CoA:L-arginine N2-succinyltransferase (EC 2.3.1.109), encoded by Aliivibrio_sp._A11_bc57__testmultiplegenomes.RAST.CDS.2534.
- 2 H2O + 2 H+ + N2-Succinyl-L-arginine → CO2 + 2 NH3 + N2-Succinyl-L-ornithine in the cytosol_0. N2-succinyl-L-arginine iminohydrolase (decarboxylating) (EC 2.6.1.69, 3.5.3.23), encoded by Aliivibrio_sp._A11_bc57__testmultiplegenomes.RAST.CDS.4036.
- 2-Oxoglutarate + N2-Succinyl-L-ornithine ⇌ L-Glutamate + N-Succinyl-L-glutamate 5-semialdehyde in the cytosol_0. N2-succinyl-L-ornithine:2-oxoglutarate 5-aminotransferase (EC 2.6.1.13, 2.6.1.81), encoded by Aliivibrio_sp._A11_bc57__testmultiplegenomes.RAST.CDS.2533.
- ATP + L-Glutamate → ADP + L-Glutamyl 5-phosphate in the cytosol_0. ATP:L-glutamate 5-phosphotransferase (EC 2.7.2.11), encoded by Aliivibrio_sp._A11_bc57__testmultiplegenomes.RAST.CDS.1501.
- NADPH + H+ + L-Glutamyl 5-phosphate → NADP + Phosphate + L-Glutamate5-semialdehyde in the cytosol_0. L glutamate 5 semialdehyde NADP plus 5 oxidoreductase phosphorylating (EC 1.2.1.41), encoded by Aliivibrio_sp._A11_bc57__testmultiplegenomes.RAST.CDS.1500.
- L-Glutamate5-semialdehyde → H2O + H+ + 1-Pyrroline-5-carboxylate in the cytosol_0. L-glutamate 5-semialdehyde dehydratase (spontaneous), encoded by unknown gene.
- H2O + NAD + L-Glutamate5-semialdehyde → NADH + L-Glutamate + 2 H+ in the cytosol_0. L-Glutamate 5-semialdehyde:NAD+ oxidoreductase (EC 1.2.1.88, 1.5.1.12), encoded by Aliivibrio_sp._A11_bc57__testmultiplegenomes.RAST.CDS.3996.
- Acetyl-CoA + L-Glutamate → CoA + H+ + N-Acetyl-L-glutamate in the cytosol_0. Acetyl-CoA:L-glutamate N-acetyltransferase (EC 2.3.1.1), encoded by (Aliivibrio_sp._A11_bc57__testmultiplegenomes.RAST.CDS.3736 or Aliivibrio_sp._A11_bc57__testmultiplegenomes.RAST.CDS.3719 or Aliivibrio_sp._A11_bc57__testmultiplegenomes.RAST.CDS.2514 or Aliivibrio_sp._A11_bc57__testmultiplegenomes.RAST.CDS.3837 or Aliivibrio_sp._A11_bc57__testmultiplegenomes.RAST.CDS.1666) or (Aliivibrio_sp._A11_bc57__testmultiplegenomes.RAST.CDS.1168 or Aliivibrio_sp._A11_bc57__testmultiplegenomes.RAST.CDS.3796 or Aliivibrio_sp._A11_bc57__testmultiplegenomes.RAST.CDS.754 or Aliivibrio_sp._A11_bc57__testmultiplegenomes.RAST.CDS.806 or Aliivibrio_sp._A11_bc57__testmultiplegenomes.RAST.CDS.805 or Aliivibrio_sp._A11_bc57__testmultiplegenomes.RAST.CDS.3750 or Aliivibrio_sp._A11_bc57__testmultiplegenomes.RAST.CDS.759 or Aliivibrio_sp._A11_bc57__testmultiplegenomes.RAST.CDS.3809).
- ATP + N-Acetyl-L-glutamate ⇌ ADP + n-acetylglutamyl-phosphate in the cytosol_0. ATP:N-acetyl-L-glutamate 5-phosphotransferase (EC 2.7.2.8), encoded by Aliivibrio_sp._A11_bc57__testmultiplegenomes.RAST.CDS.2512.
- NADPH + H+ + n-acetylglutamyl-phosphate → NADP + Phosphate + 2-Acetamido-5-oxopentanoate in the cytosol_0. N acetyl L glutamate 5 semialdehyde NADP plus 5 oxidoreductase phosphrylating (EC 1.2.1.38), encoded by Aliivibrio_sp._A11_bc57__testmultiplegenomes.RAST.CDS.2511.
- H2O + N-Succinyl-L-glutamate ⇌ L-Glutamate + Succinate in the cytosol_0. N-succinyl-L-glutamate amidohydrolase (EC 3.5.1.96), encoded by Aliivibrio_sp._A11_bc57__testmultiplegenomes.RAST.CDS.967.
- H2O + NAD + N-Succinyl-L-glutamate 5-semialdehyde → NADH + 2 H+ + N-Succinyl-L-glutamate in the cytosol_0. N-succinyl-L-glutamate 5-semialdehyde:NAD+ oxidoreductase (EC 1.2.1.-, 1.2.1.71), encoded by Aliivibrio_sp._A11_bc57__testmultiplegenomes.RAST.CDS.2535.
- H2O + NADP + 4-Aminobutanal → NADPH + 2 H+ + GABA in the cytosol_0. 4-Aminobutyraldehyde:NAD+ oxidoreductase (EC 1.2.1.3), encoded by Aliivibrio_sp._A11_bc57__testmultiplegenomes.RAST.CDS.1119 or Aliivibrio_sp._A11_bc57__testmultiplegenomes.RAST.CDS.340.
- H2O + NAD + 4-Aminobutanal → NADH + 2 H+ + GABA in the cytosol_0. 4-aminobutanal:NAD+ 1-oxidoreductase (EC 1.2.1.-, 1.2.1.19, 1.2.1.3), encoded by Aliivibrio_sp._A11_bc57__testmultiplegenomes.RAST.CDS.340 or Aliivibrio_sp._A11_bc57__testmultiplegenomes.RAST.CDS.1119.

Genes: Aliivibrio_sp._A11_bc57__testmultiplegenomes.RAST.CDS.2533, Aliivibrio_sp._A11_bc57__testmultiplegenomes.RAST.CDS.1501, Aliivibrio_sp._A11_bc57__testmultiplegenomes.RAST.CDS.3736, Aliivibrio_sp._A11_bc57__testmultiplegenomes.RAST.CDS.3719, Aliivibrio_sp._A11_bc57__testmultiplegenomes.RAST.CDS.2514, Aliivibrio_sp._A11_bc57__testmultiplegenomes.RAST.CDS.3837, Aliivibrio_sp._A11_bc57__testmultiplegenomes.RAST.CDS.1666, Aliivibrio_sp._A11_bc57__testmultiplegenomes.RAST.CDS.1168, Aliivibrio_sp._A11_bc57__testmultiplegenomes.RAST.CDS.3796, Aliivibrio_sp._A11_bc57__testmultiplegenomes.RAST.CDS.754, Aliivibrio_sp._A11_bc57__testmultiplegenomes.RAST.CDS.806, Aliivibrio_sp._A11_bc57__testmultiplegenomes.RAST.CDS.805, Aliivibrio_sp._A11_bc57__testmultiplegenomes.RAST.CDS.3750, Aliivibrio_sp._A11_bc57__testmultiplegenomes.RAST.CDS.759, Aliivibrio_sp._A11_bc57__testmultiplegenomes.RAST.CDS.3809, Aliivibrio_sp._A11_bc57__testmultiplegenomes.RAST.CDS.1720, Aliivibrio_sp._A11_bc57__testmultiplegenomes.RAST.CDS.3193, Aliivibrio_sp._A11_bc57__testmultiplegenomes.RAST.CDS.1859, Aliivibrio_sp._A11_bc57__testmultiplegenomes.RAST.CDS.3996, Aliivibrio_sp._A11_bc57__testmultiplegenomes.RAST.CDS.1889, Aliivibrio_sp._A11_bc57__testmultiplegenomes.RAST.CDS.4008, Aliivibrio_sp._A11_bc57__testmultiplegenomes.RAST.CDS.2534, Aliivibrio_sp._A11_bc57__testmultiplegenomes.RAST.CDS.2512, Aliivibrio_sp._A11_bc57__testmultiplegenomes.RAST.CDS.1838, Aliivibrio_sp._A11_bc57__testmultiplegenomes.RAST.CDS.2535, Aliivibrio_sp._A11_bc57__testmultiplegenomes.RAST.CDS.2510, Aliivibrio_sp._A11_bc57__testmultiplegenomes.RAST.CDS.4007, Aliivibrio_sp._A11_bc57__testmultiplegenomes.RAST.CDS.967, Aliivibrio_sp._A11_bc57__testmultiplegenomes.RAST.CDS.1119, Aliivibrio_sp._A11_bc57__testmultiplegenomes.RAST.CDS.340, Aliivibrio_sp._A11_bc57__testmultiplegenomes.RAST.CDS.4036, Aliivibrio_sp._A11_bc57__testmultiplegenomes.RAST.CDS.1500, Aliivibrio_sp._A11_bc57__testmultiplegenomes.RAST.CDS.2511, Aliivibrio_sp._A11_bc57__testmultiplegenomes.RAST.CDS.1860, Aliivibrio_sp._A11_bc57__testmultiplegenomes.RAST.CDS.395, Aliivibrio_sp._A11_bc57__testmultiplegenomes.RAST.CDS.394

Subsystem: Arginine and proline metabolism